IMP biosynthesis via de novo pathway in Micromonospora rhizosphaerae

Class: Purine metabolism. Proteins placed by automatic annotation (unreviewed entries).

Sub-pathway: IMP from 5-formamido-1-(5-phospho-D-ribosyl)imidazole-4-carboxamide
Step 1 of 1: IMP cyclohydrolase (EC 3.5.4.10); phosphoribosylaminoimidazolecarboxamide formyltransferase (EC 2.1.2.3). Genes: purH (GA0070624_6749, A0A1C6TE31)
  IMP + H2O = 5-formamido-1-(5-phospho-D-ribosyl)imidazole-4-carboxamide [RHEA:18445]
  (6R)-10-formyltetrahydrofolate + 5-amino-1-(5-phospho-beta-D-ribosyl)imidazole-4-carboxamide = 5-formamido-1-(5-phospho-D-ribosyl)imidazole-4-carboxamide + (6S)-5,6,7,8-tetrahydrofolate [RHEA:22192]

Sub-pathway: N(1)-(5-phospho-D-ribosyl)glycinamide from 5-phospho-alpha-D-ribose 1-diphosphate
Step 1 of 2: amidophosphoribosyltransferase (EC 2.4.2.14). Genes: purF (GA0070624_1070, A0A1C6RHV4)
  5-phospho-beta-D-ribosylamine + L-glutamate + diphosphate = 5-phospho-alpha-D-ribose 1-diphosphate + L-glutamine + H2O [RHEA:14905]
Step 2 of 2: phosphoribosylamine--glycine ligase (EC 6.3.4.13). Genes: purD (GA0070624_1048, A0A1C6RHP1)
  5-phospho-beta-D-ribosylamine + glycine + ATP = N(1)-(5-phospho-beta-D-ribosyl)glycinamide + ADP + phosphate + H(+) [RHEA:17453]

Sub-pathway: N(2)-formyl-N(1)-(5-phospho-D-ribosyl)glycinamide from N(1)-(5-phospho-D-ribosyl)glycinamide (10-formyl THF route)
Step 1 of 1: phosphoribosylglycinamide formyltransferase 1 (EC 2.1.2.2). Genes: purN (GA0070624_6750, A0A1C6TEJ8)
  N(1)-(5-phospho-beta-D-ribosyl)glycinamide + (6R)-10-formyltetrahydrofolate = N(2)-formyl-N(1)-(5-phospho-beta-D-ribosyl)glycinamide + (6S)-5,6,7,8-tetrahydrofolate + H(+) [RHEA:15053]

Sub-pathway: 5-amino-1-(5-phospho-D-ribosyl)imidazole from N(2)-formyl-N(1)-(5-phospho-D-ribosyl)glycinamide
Step 1 of 2: phosphoribosylformylglycinamidine synthase (EC 6.3.5.3). Genes: purS (GA0070624_1064, A0A1C6RHN1), purL (GA0070624_1066, A0A1C6RHU4)
  N(2)-formyl-N(1)-(5-phospho-beta-D-ribosyl)glycinamide + L-glutamine + ATP + H2O = 2-formamido-N(1)-(5-O-phospho-beta-D-ribosyl)acetamidine + L-glutamate + ADP + phosphate + H(+) [RHEA:17129]
Step 1 of 2: phosphoribosylformylglycinamidine synthase (EC 6.3.5.3); glutaminase (EC 3.5.1.2). Genes: purQ (GA0070624_1065, A0A1C6RHG3)
  N(2)-formyl-N(1)-(5-phospho-beta-D-ribosyl)glycinamide + L-glutamine + ATP + H2O = 2-formamido-N(1)-(5-O-phospho-beta-D-ribosyl)acetamidine + L-glutamate + ADP + phosphate + H(+) [RHEA:17129]
  L-glutamine + H2O = L-glutamate + NH4(+) [RHEA:15889]
Step 2 of 2: phosphoribosylformylglycinamidine cyclo-ligase (EC 6.3.3.1). Genes: purM (GA0070624_1071, A0A1C6RHG7)
  2-formamido-N(1)-(5-O-phospho-beta-D-ribosyl)acetamidine + ATP = 5-amino-1-(5-phospho-beta-D-ribosyl)imidazole + ADP + phosphate + H(+) [RHEA:23032]

Sub-pathway: 5-amino-1-(5-phospho-D-ribosyl)imidazole-4-carboxylate from 5-amino-1-(5-phospho-D-ribosyl)imidazole (N5-CAIR route)
Step 1 of 2: 5-(carboxyamino)imidazole ribonucleotide synthase (EC 6.3.4.18). Genes: purK (GA0070624_1771, A0A1C6RQJ9)
  5-amino-1-(5-phospho-beta-D-ribosyl)imidazole + hydrogencarbonate + ATP = 5-carboxyamino-1-(5-phospho-D-ribosyl)imidazole + ADP + phosphate + 2 H(+) [RHEA:19317]
Step 2 of 2: 5-(carboxyamino)imidazole ribonucleotide mutase (EC 5.4.99.18). Genes: purE (GA0070624_1772, A0A1C6RQL5)
  5-carboxyamino-1-(5-phospho-D-ribosyl)imidazole + H(+) = 5-amino-1-(5-phospho-D-ribosyl)imidazole-4-carboxylate [RHEA:13193]

Sub-pathway: 5-amino-1-(5-phospho-D-ribosyl)imidazole-4-carboxamide from 5-amino-1-(5-phospho-D-ribosyl)imidazole-4-carboxylate
Step 1 of 2: phosphoribosylaminoimidazolesuccinocarboxamide synthase (EC 6.3.2.6). Genes: purC (GA0070624_6657, A0A1C6TD58)
  5-amino-1-(5-phospho-D-ribosyl)imidazole-4-carboxylate + L-aspartate + ATP = (2S)-2-[5-amino-1-(5-phospho-beta-D-ribosyl)imidazole-4-carboxamido]succinate + ADP + phosphate + 2 H(+) [RHEA:22628]
Step 2 of 2: adenylosuccinate lyase (EC 4.3.2.2). Genes: GA0070624_1062 (A0A1C6RHK2)
  (2S)-2-[5-amino-1-(5-phospho-beta-D-ribosyl)imidazole-4-carboxamido]succinate = 5-amino-1-(5-phospho-beta-D-ribosyl)imidazole-4-carboxamide + fumarate [RHEA:23920]
  N(6)-(1,2-dicarboxyethyl)-AMP = fumarate + AMP [RHEA:16853]
